L-proline degradation into L-glutamate in Oceanimonas doudoroffii

Class: Amino-acid degradation. Proteins placed by automatic annotation (unreviewed entries).

Sub-pathway: L-glutamate from L-proline
Step 2 of 2: L-glutamate gamma-semialdehyde dehydrogenase (EC 1.2.1.88); proline dehydrogenase (EC 1.5.5.2). Genes: B6S08_16390 (A0A233RBF2), B6S08_09285 (A0A233RJT1)
  L-glutamate 5-semialdehyde + NAD(+) + H2O = L-glutamate + NADH + 2 H(+) [RHEA:30235]
  L-proline + a quinone = (S)-1-pyrroline-5-carboxylate + a quinol + H(+) [RHEA:23784]
